Fatty acid activation in Opitutus terrae PB90 1
Subsystem of EMBL GEMs Opitutus terrae PB90 1, a genome-scale metabolic model of Opitutus terrae PB90 1. It holds 3 reactions and 1 gene.
The model file names no subsystems; reactions are grouped by the subsystem or pathway that their identifiers have in BiGG, VMH, KEGG or MetaCyc, so a group may be only a fragment of its pathway.

- ATP + CoA + Hexadecanoate (n-C16:0) → AMP + Palmitoyl-CoA (n-C16:0CoA) + Diphosphate in the cytosol. Fatty acid  CoA ligase  hexadecanoate (EC 6.2.1.3), encoded by WP_012373684.1.
- ATP + CoA + Hexadecenoate (n-C16:1) → AMP + Hexadecenoyl-CoA (n-C16:1CoA) + Diphosphate in the cytosol. Fatty acid  CoA ligase  hexadecenoate, encoded by WP_012373684.1.
- ATP + CoA + Octadecenoate (n-C18:1) → AMP + Octadecenoyl-CoA (n-C18:1CoA) + Diphosphate in the cytosol. Fatty acid  CoA ligase  octadecenoate, encoded by WP_012373684.1.